Thiamine diphosphate biosynthesis in Aliiroseovarius halocynthiae

Class: Cofactor biosynthesis. Proteins placed by automatic annotation (unreviewed entries).

Sub-pathway: thiamine phosphate from 4-amino-2-methyl-5-diphosphomethylpyrimidine and 4-methyl-5-(2-phosphoethyl)-thiazole
Step 1 of 1: thiamine phosphate synthase (EC 2.5.1.3). Genes: FIL88_02370 (A0A545SU19)
  2-(2-carboxy-4-methylthiazol-5-yl)ethyl phosphate + 4-amino-2-methyl-5-(diphosphooxymethyl)pyrimidine + 2 H(+) = thiamine phosphate + CO2 + diphosphate [RHEA:47848]
  4-methyl-5-(2-phosphooxyethyl)-thiazole + 4-amino-2-methyl-5-(diphosphooxymethyl)pyrimidine + H(+) = thiamine phosphate + diphosphate [RHEA:22328]
  2-[(2R,5Z)-2-carboxy-4-methylthiazol-5(2H)-ylidene]ethyl phosphate + 4-amino-2-methyl-5-(diphosphooxymethyl)pyrimidine + 2 H(+) = thiamine phosphate + CO2 + diphosphate [RHEA:47844]

Not placed at a step:
Member: thiazole synthase (EC 2.8.1.10). Genes: thiG (FIL88_02375, A0A545SU12)
  [ThiS sulfur-carrier protein]-C-terminal-Gly-aminoethanethioate + 2-iminoacetate + 1-deoxy-D-xylulose 5-phosphate = [ThiS sulfur-carrier protein]-C-terminal Gly-Gly + 2-[(2R,5Z)-2-carboxy-4-methylthiazol-5(2H)-ylidene]ethyl phosphate + 2 H2O + H(+) [RHEA:26297]
Member: aminopyrimidine aminohydrolase (EC 3.5.99.2). Genes: tenA (FIL88_02355, A0A545SU11)
  4-amino-5-aminomethyl-2-methylpyrimidine + H2O = 4-amino-5-hydroxymethyl-2-methylpyrimidine + NH4(+) [RHEA:31799]
  thiamine + H2O = 5-(2-hydroxyethyl)-4-methylthiazole + 4-amino-5-hydroxymethyl-2-methylpyrimidine + H(+) [RHEA:17509]
Other members. Genes: thiD (FIL88_02390, A0A545SU26)
